Organism: Fragaria vesca
Source: MapMan bin assignment (PLAZA 5.0)

Genes assigned to this bin (2):
- FvH4_5g07680
- FvH4_4g24340

MapMan bin: Lipid metabolism > fatty acid biosynthesis > plastidial fatty acid synthase (ptFAS) system > ketoacyl-ACP reductase (KAR)
Identifier: 5.1.4.4
Parent bin: Lipid metabolism > fatty acid biosynthesis > plastidial fatty acid synthase (ptFAS) system
